Organism: Homo sapiens

Components:
PRELP (Prolargin, UniProt P51888)
CKAP4 (Cytoskeleton-associated protein 4, UniProt Q07065)

hu.MAP: huMAP3_00977.1
Evidence: machine learning method evidence used in automatic assertion (ECO:0008004)

Complex: Predicted complex CKAP4-PRELP
Complex Portal accession: CPX-23540